N-acetylneuraminate degradation in Erwinia piriflorinigrans CFBP 5888

Class: Amino-sugar metabolism. Proteins placed by automatic annotation (unreviewed entries).

Sub-pathway: D-fructose 6-phosphate from N-acetylneuraminate
Step 5 of 5: glucosamine-6-phosphate deaminase (EC 3.5.99.6). Genes: nagB (EPIR_1239, V5Z6K3)
  alpha-D-glucosamine 6-phosphate + H2O = beta-D-fructose 6-phosphate + NH4(+) [RHEA:12172]
